Pathway: Ubiquinone and other terpenoid-quinone biosynthesis - Aquipseudomonas campi
KEGG pathway pcam00130
Organism: Aquipseudomonas campi (Prokaryotes > Bacteria > other Gammaproteobacteria > Aquipseudomonas)
Derived from the reference map by orthology, which does not show that the pathway is active here.
Class: Metabolism > Metabolism of cofactors and vitamins

Ubiquinone (UQ), also called coenzyme Q, and plastoquinone (PQ) are electron carriers in oxidative phosphorylation and photosynthesis, respectively. The quinoid nucleus of ubiquinone is derived from the shikimate pathway; 4-hydroxybenzoate is directly formed from chorismate in bacteria, while it can be formed from either chorismate or tyrosine in yeast. The following biosynthesis of terpenoid moiety involves reactions of prenylation, decarboxylation, and three hydroxylations alternating with three methylations. The order of these reactions are somewhat different between bacteria and yeast. Phylloquinone (vitamin K1), menaquinone (vitamin K2), and tocopherol (vitamin E) are fat-soluble vitamins. Phylloquinone is a compound present in all photosynthetic plants serving as a cofactor for photosystem I-mediated electron transport. Menaquinone is an obligatory component of the electron-transfer pathway in bacteria.

Ubiquinone biosynthesis, prokaryotes, chorismate (+ polyprenyl-PP) => ubiquinol (module M00117, complete in this genome):
1. Chorismate <=> 4-Hydroxybenzoate. 4-Hydroxybenzoate + Pyruvate <=> Chorismate (R01302, EC 4.1.3.40). Catalysed by chorismate lyase: HNE05_18635.
2. 4-Hydroxybenzoate + all-trans-Polyprenyl diphosphate => 4-Hydroxy-3-polyprenylbenzoate. all-trans-Polyprenyl diphosphate + 4-Hydroxybenzoate <=> 4-Hydroxy-3-polyprenylbenzoate + Diphosphate (R05000, EC 2.5.1.39). Catalysed by 4-hydroxybenzoate polyprenyltransferase: ubiA (HNE05_18630).
3. 4-Hydroxy-3-polyprenylbenzoate => 2-Polyprenylphenol. 2-Polyprenylphenol + CO2 <=> 4-Hydroxy-3-polyprenylbenzoate (R04985, EC 4.1.1.98). Catalysed by 4-hydroxy-3-polyprenylbenzoate decarboxylase: ubiD (HNE05_16550); flavin prenyltransferase: HNE05_15010.
4. 2-Polyprenylphenol => 2-Polyprenyl-6-hydroxyphenol. 2-Polyprenylphenol + NADPH + H+ + Oxygen <=> 2-Polyprenyl-6-hydroxyphenol + NADP+ + H2O (R08768, EC 1.14.13.240). Catalysed by 2-polyprenylphenol 6-hydroxylase: HNE05_16480.
5. 2-Polyprenyl-6-hydroxyphenol => 2-Polyprenyl-6-methoxyphenol. 2-Polyprenyl-6-hydroxyphenol + S-Adenosyl-L-methionine <=> 2-Polyprenyl-6-methoxyphenol + S-Adenosyl-L-homocysteine (R08769, EC 2.1.1.222). Catalysed by 2-polyprenyl-6-hydroxyphenyl methylase / 3-demethylubiquinone-9 3-methyltransferase: ubiG (HNE05_10995).
6. 2-Polyprenyl-6-methoxyphenol => 2-Methoxy-6-all-trans-polyprenyl-1,4-benzoquinol. 2-Polyprenyl-6-methoxyphenol + Oxygen <=> 2-Methoxy-6-all-trans-polyprenyl-1,4-benzoquinol + H2O (R12658, EC 1.14.13.-). Catalysed by 2-octaprenyl-6-methoxyphenol hydroxylase: ubiH (HNE05_16490).
7. 2-Methoxy-6-all-trans-polyprenyl-1,4-benzoquinol => 5-Methoxy-2-methyl-3-(all-trans-polyprenyl)benzene-1,4-diol. S-Adenosyl-L-methionine + 2-Methoxy-6-all-trans-polyprenyl-1,4-benzoquinol <=> S-Adenosyl-L-homocysteine + 5-Methoxy-2-methyl-3-(all-trans-polyprenyl)benzene-1,4-diol (R09737, EC 2.1.1.201). Catalysed by demethylmenaquinone methyltransferase / 2-methoxy-6-polyprenyl-1,4-benzoquinol methylase: ubiE (HNE05_15820).
8. 5-Methoxy-2-methyl-3-(all-trans-polyprenyl)benzene-1,4-diol => 3-Demethylubiquinol. 5-Methoxy-2-methyl-3-(all-trans-polyprenyl)benzene-1,4-diol + Reduced acceptor + Oxygen <=> 3-Demethylubiquinol + Acceptor + H2O (R12067, EC 1.14.99.60). Catalysed by 3-demethoxyubiquinol 3-hydroxylase: HNE05_16235, coq7 (HNE05_20350).
9. 3-Demethylubiquinol => Ubiquinol. S-Adenosyl-L-methionine + 3-Demethylubiquinol <=> S-Adenosyl-L-homocysteine + Ubiquinol (R12657, EC 2.1.1.64). Catalysed by 2-polyprenyl-6-hydroxyphenyl methylase / 3-demethylubiquinone-9 3-methyltransferase: ubiG.

Further reactions:
  Demethylmenaquinol => Menaquinol. Demethylmenaquinol + S-Adenosyl-L-methionine <=> Menaquinol + S-Adenosyl-L-homocysteine (R09736, EC 2.1.1.163). Catalysed by demethylmenaquinone methyltransferase / 2-methoxy-6-polyprenyl-1,4-benzoquinol methylase: ubiE.
  Phylloquinone => Phylloquinol. Phylloquinone + NADH + H+ <=> Phylloquinol + NAD+ (R03816, EC 1.6.5.2). Catalysed by NAD(P)H dehydrogenase (quinone): HNE05_17195, HNE05_04590; NAD(P)H dehydrogenase (quinone): wrbA (HNE05_04025).
  Links 2-Polyprenyl-3-methyl-6-methoxy-1,4-benzoquinone and 2-Polyprenyl-3-methyl-5-hydroxy-6-methoxy-1,4-benzoquinone. 2-Polyprenyl-3-methyl-6-methoxy-1,4-benzoquinone + Reduced acceptor + Oxygen <=> 2-Polyprenyl-3-methyl-5-hydroxy-6-methoxy-1,4-benzoquinone + Acceptor + H2O (R08775, EC 1.14.13.-). Catalysed by 3-demethoxyubiquinol 3-hydroxylase: HNE05_16235, coq7.
  Menaquinone => Menaquinol. Menaquinone + H+ + NADH <=> Menaquinol + NAD+ (R02964, EC 1.6.5.2). Catalysed by NAD(P)H dehydrogenase (quinone): HNE05_17195, HNE05_04590; NAD(P)H dehydrogenase (quinone): wrbA.
  3-(4-Hydroxyphenyl)pyruvate => Homogentisate. 3-(4-Hydroxyphenyl)pyruvate + Oxygen <=> Homogentisate + CO2 (R02521, EC 1.13.11.27). Catalysed by 4-hydroxyphenylpyruvate dioxygenase: hppD (HNE05_05155).
  4-Hydroxybenzoyl-CoA => 4-Hydroxybenzoate. 4-Hydroxybenzoyl-CoA + H2O <=> 4-Hydroxybenzoate + CoA (R01301, EC 3.1.2.23). Catalysed by 4-hydroxybenzoyl-CoA thioesterase: ybgC (HNE05_11865).
  2-Polyprenyl-6-methoxyphenol + Oxygen <=> 2-Polyprenyl-6-methoxy-1,4-benzoquinone + H2O (R08773, EC 1.14.13.-). Catalysed by 2-octaprenyl-6-methoxyphenol hydroxylase: ubiH.
  2-Polyprenyl-6-methoxy-1,4-benzoquinone + S-Adenosyl-L-methionine <=> 2-Polyprenyl-3-methyl-6-methoxy-1,4-benzoquinone + S-Adenosyl-L-homocysteine (R08774). Catalysed by demethylmenaquinone methyltransferase / 2-methoxy-6-polyprenyl-1,4-benzoquinol methylase: ubiE.

Compounds on the reference map, across all species:
L-Tyrosine; 4-Hydroxybenzoate; p-Coumaroyl-CoA; Chorismate; Geranyl diphosphate; Geranylgeranyl diphosphate; Ubiquinol; trans-Cinnamate; Homogentisate; 4-Coumarate; Menaquinone; Isochorismate; 3-(4-Hydroxyphenyl)pyruvate; Phylloquinone; alpha-Tocopherol; gamma-Tocopherol; 2-Succinylbenzoate; 4-Hydroxybenzoyl-CoA; 2-Succinylbenzoyl-CoA; Phylloquinol; 1,4-Dihydroxy-2-naphthoate; (R)-3-(4-Hydroxyphenyl)lactate; 4-(beta-D-Glucosyloxy)benzoate; all-trans-Nonaprenyl diphosphate; Phytyl diphosphate; 2-Polyprenylphenol; (1R,6R)-6-Hydroxy-2-succinylcyclohexa-2,4-diene-1-carboxylate; Menaquinol; all-trans-Polyprenyl diphosphate; 4-Hydroxy-3-polyprenylbenzoate; Vitamin K1 epoxide; Spirodilactone; Geranylhydroquinone; 2-Phytyl-1,4-naphthoquinone; delta-Tocopherol; beta-Tocopherol; alpha-Tocotrienol; beta-Tocotrienol; gamma-Tocotrienol; delta-Tocotrienol; 1,4-Dihydroxy-2-naphthoyl-CoA; 2-Methyl-6-phytylquinol; 2,3-Dimethyl-5-phytylquinol; 2-Succinyl-5-enolpyruvyl-6-hydroxy-3-cyclohexene-1-carboxylate; Plastoquinol-9; Futalosine; Dehypoxanthine futalosine; Cyclic dehypoxanthine futalosine; 1,4-Dihydroxy-6-naphthoate; Shikonin; 2-Polyprenyl-6-hydroxyphenol; 2-Polyprenyl-6-methoxyphenol; 3,4-Dihydroxy-5-polyprenylbenzoate; 3-Methoxy-4-hydroxy-5-polyprenylbenzoate; 2-Methyl-6-solanyl-1,4-benzoquinol; Geranyl-hydroxybenzoate; 3''-Hydroxy-geranylhydroquinone; Deoxyshikonin; Dihydroechinofuran; Dihydroshikonofuran; Demethylmenaquinol; 2-Methoxy-6-all-trans-polyprenyl-1,4-benzoquinol; 5-Methoxy-2-methyl-3-(all-trans-polyprenyl)benzene-1,4-diol; 2,3-Epoxymenaquinone; 6-Geranylgeranyl-2-methylbenzene-1,4-diol; 6-Geranylgeranyl-2,3-dimethylbenzene-1,4-diol; 3-[(1-Carboxyvinyl)oxy]benzoate; 6-Amino-6-deoxyfutalosine; Demethylphylloquinol; 3-Demethylubiquinol; 2-Carboxy-1,4-naphthoquinone

Modules complete in this genome:
  Ubiquinone biosynthesis, prokaryotes, chorismate (+ polyprenyl-PP) => ubiquinol (M00117)

Related pathways:
  Oxidative phosphorylation; Phenylalanine, tyrosine and tryptophan biosynthesis; Terpenoid backbone biosynthesis
